Organism: Nakamurella alba. Proteins placed by automatic annotation (unreviewed entries).

Sub-pathway: UMP from uracil
Step 1 of 1: uracil phosphoribosyltransferase (EC 2.4.2.9). Genes: upp (GIS00_09705, A0A7K1FJH2)
  UMP + diphosphate = 5-phospho-alpha-D-ribose 1-diphosphate + uracil [RHEA:13017]

Pathway: UMP biosynthesis via salvage pathway (pyrimidine metabolism) in Nakamurella alba.
